Creatine biosynthesis in Malurus elegans

Class: Amine and polyamine biosynthesis. Proteins placed by automatic annotation (unreviewed entries).

Sub-pathway: creatine from L-arginine and glycine
Step 1 of 2: glycine amidinotransferase (EC 2.1.4.1). Genes: Gatm (MALELE_R10218, A0A7K6H1G9)
  L-arginine + glycine = guanidinoacetate + L-ornithine [RHEA:13201]
